Menaquinone biosynthesis in Marinobacter nauticus

Class: Quinol/quinone metabolism. Proteins placed by automatic annotation (unreviewed entries).

Sub-pathway: menaquinol from 1,4-dihydroxy-2-naphthoate
Step 2 of 2: demethylmenaquinone methyltransferase (EC 2.1.1.163); 2-methoxy-6-polyprenyl-1,4-benzoquinol methylase (EC 2.1.1.201). Genes: ubiE (BEE62_03180, A0A1M2UV20)
  a 2-demethylmenaquinol + S-adenosyl-L-methionine = a menaquinol + S-adenosyl-L-homocysteine + H(+) [RHEA:42640]
  a 2-methoxy-6-(all-trans-polyprenyl)benzene-1,4-diol + S-adenosyl-L-methionine = a 5-methoxy-2-methyl-3-(all-trans-polyprenyl)benzene-1,4-diol + S-adenosyl-L-homocysteine + H(+) [RHEA:28286]
